(R)-pantothenate biosynthesis in Clohesyomyces aquaticus

Class: Cofactor biosynthesis. Proteins placed by automatic annotation (unreviewed entries).

Sub-pathway: (R)-pantoate from 3-methyl-2-oxobutanoate
Step 1 of 2: 3-methyl-2-oxobutanoate hydroxymethyltransferase (EC 2.1.2.11). Genes: BCR34DRAFT_286732 (A0A1Y1ZRJ2)
  (6R)-5,10-methylene-5,6,7,8-tetrahydrofolate + 3-methyl-2-oxobutanoate + H2O = 2-dehydropantoate + (6S)-5,6,7,8-tetrahydrofolate [RHEA:11824]
